Organism: Citrus clementina
Source: MapMan bin assignment (PLAZA 5.0)

Phosphatidylinositol 3-kinase component VPS34/PI3K (1):
LOC18044065

Regulatory component VPS30/ATG6 (1):
LOC18048564

Auxiliary ATG6-stability component TRAF1 (1):
- LOC18032062 (TNF receptor-associated factor homolog 1b)

Regulatory kinase component VPS15 (1):
LOC18056162

Complex-I component ATG14 (1):
LOC18040479

Complex-II component VPS38/UVRAG (1):
LOC18032491

MapMan bin: Protein homeostasis > autophagy > nucleation complexes
Identifier: 19.3.2
Parent bin: Protein homeostasis > autophagy
Child terms with annotated genes: Protein homeostasis > autophagy > nucleation complexes > phosphatidylinositol 3-kinase component VPS34/PI3K (1); Protein homeostasis > autophagy > nucleation complexes > regulatory component VPS30/ATG6 (1); Protein homeostasis > autophagy > nucleation complexes > auxiliary ATG6-stability component TRAF1 (1); Protein homeostasis > autophagy > nucleation complexes > regulatory kinase component VPS15 (1); Protein homeostasis > autophagy > nucleation complexes > complex-I component ATG14 (1); Protein homeostasis > autophagy > nucleation complexes > complex-II component VPS38/UVRAG (1)
